Malonyl-CoA biosynthesis in Amycolatopsis keratiniphila

Class: Lipid metabolism. Proteins placed by automatic annotation (unreviewed entries).

Sub-pathway: malonyl-CoA from acetyl-CoA
Step 1 of 1: acetyl-CoA carboxytransferase (EC 2.1.3.15). Genes: accA (AORI_3529, R4SRQ7), accA (AORI_0728, R4SX38)
  N(6)-carboxybiotinyl-L-lysyl-[protein] + acetyl-CoA = N(6)-biotinyl-L-lysyl-[protein] + malonyl-CoA [RHEA:54728]
